Clusters of the STRING functional association network
Organism: Chara braunii

Uncharacterized: CBR_g38379, CBR_g52320, CBR_g4367, CBR_g12316, CBR_g27918
Uncharacterized: CBR_g4289, CBR_g31227, CBR_g37340, CBR_g38965, CBR_g41216, CBR_g49121, CBR_g4420, CBR_g4639, CBR_g13076, CBR_g18994, CBR_g21931, CBR_g29967, CBR_g30274, CBR_g31005, CBR_g31473, CBR_g51383, CBR_g63145
Uncharacterized: CBR_g4289, CBR_g31227, CBR_g37340, CBR_g41216, CBR_g4420, CBR_g13076, CBR_g21931, CBR_g29967, CBR_g31005, CBR_g51383, CBR_g63145
Uncharacterized: CBR_g4289, CBR_g4420, CBR_g21931, CBR_g29967, CBR_g63145
Reverse transcriptase domain: CBR_g4271, CBR_g18634, CBR_g18621, CBR_g18598, CBR_g22363, CBR_g23204, CBR_g23263, CBR_g31256, CBR_g34244, CBR_g34294, CBR_g37678, CBR_g51064, CBR_g58797, CBR_g769, CBR_g4201, CBR_g4579, CBR_g6300, CBR_g6577, CBR_g8291, CBR_g8406, CBR_g16909, CBR_g17553, CBR_g19081, CBR_g22169, CBR_g23018, CBR_g23381, CBR_g30117, CBR_g31054, CBR_g31793, CBR_g32456, CBR_g34855, CBR_g34824, CBR_g39360, CBR_g42081, CBR_g44413, CBR_g54361, CBR_g55359, CBR_g65944
Reverse transcriptase domain: CBR_g4271, CBR_g18634, CBR_g18621, CBR_g18598, CBR_g22363, CBR_g23204, CBR_g23263, CBR_g31256, CBR_g37678, CBR_g51064, CBR_g4201, CBR_g4579, CBR_g6577, CBR_g8291, CBR_g8406, CBR_g17553, CBR_g19081, CBR_g22169, CBR_g23018, CBR_g30117, CBR_g31054, CBR_g31793, CBR_g32456, CBR_g34855, CBR_g39360, CBR_g42081, CBR_g44413, CBR_g54361, CBR_g55359, CBR_g65944
Uncharacterized: CBR_g4271, CBR_g18598, CBR_g23263, CBR_g31256, CBR_g37678, CBR_g51064, CBR_g4201, CBR_g8406, CBR_g32456, CBR_g42081, CBR_g55359, CBR_g65944
Uncharacterized: CBR_g4271, CBR_g51064, CBR_g4201, CBR_g42081, CBR_g55359
Uncharacterized: CBR_g23263, CBR_g31256, CBR_g37678, CBR_g8406, CBR_g65944
Uncharacterized: CBR_g18634, CBR_g18621, CBR_g22363, CBR_g23204, CBR_g4579, CBR_g6577, CBR_g17553, CBR_g19081, CBR_g22169, CBR_g23018, CBR_g30117, CBR_g31054, CBR_g31793, CBR_g44413, CBR_g54361
Uncharacterized: CBR_g18621, CBR_g22363, CBR_g4579, CBR_g6577, CBR_g17553, CBR_g22169, CBR_g23018, CBR_g31054, CBR_g31793, CBR_g44413
Uncharacterized: CBR_g4579, CBR_g22169, CBR_g31054, CBR_g31793, CBR_g44413
Uncharacterized: CBR_g18634, CBR_g23204, CBR_g19081, CBR_g30117, CBR_g54361
LDOC1-related, and Reverse transcriptase (RNA-dependent DNA polymerase): CBR_g77313, CBR_g79336, CBR_g27, CBR_g38525, CBR_g23224, CBR_g26133, CBR_g26116, CBR_g29400, CBR_g34268, CBR_g36543, CBR_g39588, CBR_g60031, CBR_g68790, CBR_g74646, CBR_g632, CBR_g4610, CBR_g4654, CBR_g6604, CBR_g10762, CBR_g11943, CBR_g12980, CBR_g17641, CBR_g17875, CBR_g18932, CBR_g19042, CBR_g22994, CBR_g23327, CBR_g23619, CBR_g26496, CBR_g27732, CBR_g29821, CBR_g30579, CBR_g30971, CBR_g34848, CBR_g36816, CBR_g37278, CBR_g37561, CBR_g39387, CBR_g39864, CBR_g40126, CBR_g40415, CBR_g45461, CBR_g45511, CBR_g48136, CBR_g48256, CBR_g48640, CBR_g50923, CBR_g54112, CBR_g54343, CBR_g57006
LDOC1-related, and Reverse transcriptase (RNA-dependent DNA polymerase): CBR_g77313, CBR_g79336, CBR_g27, CBR_g38525, CBR_g23224, CBR_g26133, CBR_g26116, CBR_g29400, CBR_g34268, CBR_g36543, CBR_g39588, CBR_g60031, CBR_g68790, CBR_g74646, CBR_g632, CBR_g4654, CBR_g10762, CBR_g11943, CBR_g17641, CBR_g17875, CBR_g18932, CBR_g22994, CBR_g23327, CBR_g26496, CBR_g27732, CBR_g29821, CBR_g30579, CBR_g30971, CBR_g34848, CBR_g36816, CBR_g37278, CBR_g37561, CBR_g39387, CBR_g39864, CBR_g40126, CBR_g40415, CBR_g45461, CBR_g45511, CBR_g48136, CBR_g48256, CBR_g48640, CBR_g54112, CBR_g54343, CBR_g57006
LDOC1-related, and Reverse transcriptase/Diguanylate cyclase domain: CBR_g77313, CBR_g79336, CBR_g38525, CBR_g23224, CBR_g26116, CBR_g34268, CBR_g36543, CBR_g39588, CBR_g60031, CBR_g68790, CBR_g74646, CBR_g632, CBR_g4654, CBR_g11943, CBR_g17641, CBR_g17875, CBR_g18932, CBR_g23327, CBR_g26496, CBR_g27732, CBR_g29821, CBR_g30579, CBR_g30971, CBR_g34848, CBR_g36816, CBR_g37278, CBR_g37561, CBR_g39864, CBR_g40126, CBR_g40415, CBR_g45511, CBR_g48136, CBR_g48256, CBR_g48640, CBR_g54112, CBR_g54343, CBR_g57006
LDOC1-related, and Reverse transcriptase/Diguanylate cyclase domain: CBR_g77313, CBR_g79336, CBR_g23224, CBR_g26116, CBR_g34268, CBR_g36543, CBR_g39588, CBR_g60031, CBR_g68790, CBR_g74646, CBR_g632, CBR_g4654, CBR_g11943, CBR_g17641, CBR_g17875, CBR_g23327, CBR_g26496, CBR_g27732, CBR_g29821, CBR_g30579, CBR_g30971, CBR_g36816, CBR_g37278, CBR_g37561, CBR_g39864, CBR_g40126, CBR_g40415, CBR_g48136, CBR_g48256, CBR_g54112, CBR_g54343, CBR_g57006
LDOC1-related, and Aspartic peptidase domain superfamily: CBR_g79336, CBR_g23224, CBR_g26116, CBR_g34268, CBR_g36543, CBR_g39588, CBR_g60031, CBR_g68790, CBR_g632, CBR_g4654, CBR_g11943, CBR_g17641, CBR_g17875, CBR_g23327, CBR_g26496, CBR_g27732, CBR_g29821, CBR_g30579, CBR_g30971, CBR_g37278, CBR_g37561, CBR_g39864, CBR_g40415, CBR_g48256, CBR_g54112, CBR_g54343, CBR_g57006
LDOC1-related: CBR_g79336, CBR_g39588, CBR_g60031, CBR_g4654, CBR_g11943, CBR_g17641, CBR_g26496, CBR_g27732, CBR_g29821, CBR_g30971, CBR_g37278, CBR_g37561, CBR_g39864, CBR_g40415, CBR_g54343, CBR_g57006
LDOC1-related: CBR_g39588, CBR_g4654, CBR_g26496, CBR_g30971, CBR_g37278, CBR_g40415
LDOC1-related: CBR_g27732, CBR_g29821, CBR_g37561, CBR_g54343, CBR_g57006
Mixed, incl. LDOC1-related: CBR_g26116, CBR_g34268, CBR_g36543, CBR_g68790, CBR_g632, CBR_g48256, CBR_g54112
LDOC1-related: CBR_g38525, CBR_g18932, CBR_g34848, CBR_g45511, CBR_g48640
LDOC1-related: CBR_g78341, CBR_g51, CBR_g407, CBR_g5702, CBR_g26110, CBR_g2690, CBR_g3732, CBR_g19051, CBR_g23585, CBR_g24000, CBR_g25727, CBR_g29657, CBR_g32661, CBR_g38295, CBR_g41360, CBR_g41446, CBR_g55693, CBR_g57014
LDOC1-related: CBR_g51, CBR_g407, CBR_g5702, CBR_g2690, CBR_g19051, CBR_g23585, CBR_g25727, CBR_g29657, CBR_g41360, CBR_g55693
LDOC1-related: CBR_g2690, CBR_g23585, CBR_g25727, CBR_g29657, CBR_g41360
LDOC1-related: CBR_g78341, CBR_g3732, CBR_g24000, CBR_g32661, CBR_g38295, CBR_g57014
Uncharacterized: CBR_g32222, CBR_g38497, CBR_g40507, CBR_g19971, CBR_g28877, CBR_g31369
Mixed, incl. LDOC1-related: CBR_g8069, CBR_g22849, CBR_g49620, CBR_g50894, CBR_g55349
Mixed, incl. LDOC1-related: CBR_g84268, CBR_g50702, CBR_g31831, CBR_g32548, CBR_g41340, CBR_g45355
Mixed, incl. Aspartic peptidase, DDI1-type, and LDOC1-related: CBR_g60043, CBR_g4583, CBR_g24209, CBR_g25760, CBR_g34564
Mixed, incl. SET domain superfamily, and LDOC1-related: CBR_g46271, CBR_g22099, CBR_g35035, CBR_g49679, CBR_g50574, CBR_g52074, CBR_g59124
Mixed, incl. LDOC1-related: CBR_g4310, CBR_g49481, CBR_g11965, CBR_g22864, CBR_g34928, CBR_g38303, CBR_g45324, CBR_g45838, CBR_g51282, CBR_g53533, CBR_g54319
Mixed, incl. LDOC1-related: CBR_g4310, CBR_g11965, CBR_g22864, CBR_g34928, CBR_g53533, CBR_g54319
Uncharacterized: CBR_g49481, CBR_g38303, CBR_g45324, CBR_g45838, CBR_g51282
Uncharacterized: CBR_g81495, CBR_g12424, CBR_g8972, CBR_g12120, CBR_g38276, CBR_g49029, CBR_g56715
Mixed, incl. Chromo/chromo shadow domain, and Integrase core domain: CBR_g37362, CBR_g17144, CBR_g23154, CBR_g30147, CBR_g32578, CBR_g34555, CBR_g34986, CBR_g44430, CBR_g48914, CBR_g49303, CBR_g51572, CBR_g55945
Mixed, incl. Chromo/chromo shadow domain, and Integrase core domain: CBR_g37362, CBR_g17144, CBR_g23154, CBR_g32578, CBR_g49303, CBR_g51572, CBR_g55945
Uncharacterized: CBR_g30147, CBR_g34555, CBR_g34986, CBR_g44430, CBR_g48914
Uncharacterized: CBR_g21820, CBR_g31266, CBR_g64874, CBR_g3744, CBR_g4205, CBR_g17864, CBR_g18944, CBR_g28918, CBR_g29619, CBR_g44555
